# RNA processing > messenger ribonucleoparticle (mRNP) export > TREX/THO mRNP trafficking complex > THO subcomplex > component THOC5

Organism: Capsicum annuum
Source: MapMan bin assignment (PLAZA 5.0)

Genes assigned to this bin (1):
- CAN.G1030.10

Identifier: 16.10.1.1.4
Parent bin: RNA processing > messenger ribonucleoparticle (mRNP) export > TREX/THO mRNP trafficking complex > THO subcomplex
